GMP biosynthesis in Mesorhizobium wenxiniae

Class: Purine metabolism. Proteins placed by automatic annotation (unreviewed entries).

Sub-pathway: GMP from XMP (L-Gln route)
Step 1 of 1: GMP synthase (glutamine-hydrolyzing) (EC 6.3.5.2). Genes: guaA (CIT31_13590, A0A271KJ12)
  XMP + L-glutamine + ATP + H2O = GMP + L-glutamate + AMP + diphosphate + 2 H(+) [RHEA:11680]
